# Riboflavin metabolism - Neopusillimonas aestuarii
KEGG pathway pud00740
Organism: Neopusillimonas aestuarii (Prokaryotes > Bacteria > Betaproteobacteria > Neopusillimonas)
The steps and any description are KEGG's general ones. This genome's genes are matched to them by orthology.
Only part of this genome's gene assignments is listed here.
Class: Metabolism > Metabolism of cofactors and vitamins

[Riboflavin biosynthesis, plants and bacteria, GTP => riboflavin/FMN/FAD (module M00125, partly present)]
(1) GTP => 2,5-Diamino-6-(5-phospho-D-ribosylamino)pyrimidin-4(3H)-one. GTP + 4 H2O <=> Formate + 2,5-Diamino-6-(5-phospho-D-ribosylamino)pyrimidin-4(3H)-one + 2 Orthophosphate (R00425, EC 3.5.4.25). Catalysed by GTP cyclohydrolase II: ribA (G9Q38_08785); 3,4-dihydroxy 2-butanone 4-phosphate synthase / GTP cyclohydrolase II: ribB (G9Q38_14360).
(2) 2,5-Diamino-6-(5-phospho-D-ribosylamino)pyrimidin-4(3H)-one => 5-Amino-6-(5'-phosphoribosylamino)uracil. 2,5-Diamino-6-(5-phospho-D-ribosylamino)pyrimidin-4(3H)-one + H2O <=> 5-Amino-6-(5'-phosphoribosylamino)uracil + Ammonia (R03459, EC 3.5.4.26). Catalysed by diaminohydroxyphosphoribosylaminopyrimidine deaminase / 5-amino-6-(5-phosphoribosylamino)uracil reductase: ribD (G9Q38_06175).
(3) 5-Amino-6-(5'-phosphoribosylamino)uracil => 5-Amino-6-(5'-phospho-D-ribitylamino)uracil. 5-Amino-6-(5'-phospho-D-ribitylamino)uracil + NADP+ <=> 5-Amino-6-(5'-phosphoribosylamino)uracil + NADPH + H+ (R03458, EC 1.1.1.193). Catalysed by diaminohydroxyphosphoribosylaminopyrimidine deaminase / 5-amino-6-(5-phosphoribosylamino)uracil reductase: ribD.
(4) 5-Amino-6-(5'-phospho-D-ribitylamino)uracil => 5-Amino-6-(1-D-ribitylamino)uracil. Reaction R07280.
(5) New starting compound: D-Ribulose 5-phosphate => L-3,4-Dihydroxybutan-2-one 4-phosphate. D-Ribulose 5-phosphate <=> L-3,4-Dihydroxybutan-2-one 4-phosphate + Formate (R07281, EC 4.1.99.12). Catalysed by 3,4-dihydroxy 2-butanone 4-phosphate synthase / GTP cyclohydrolase II: ribB.
(6) 5-Amino-6-(1-D-ribitylamino)uracil + L-3,4-Dihydroxybutan-2-one 4-phosphate => 6,7-Dimethyl-8-(D-ribityl)lumazine. 5-Amino-6-(1-D-ribitylamino)uracil + L-3,4-Dihydroxybutan-2-one 4-phosphate <=> 6,7-Dimethyl-8-(D-ribityl)lumazine + 2 H2O + Orthophosphate (R04457, EC 2.5.1.78). Catalysed by 6,7-dimethyl-8-ribityllumazine synthase: G9Q38_14355.
(7) 6,7-Dimethyl-8-(D-ribityl)lumazine => Riboflavin. 2 6,7-Dimethyl-8-(D-ribityl)lumazine <=> Riboflavin + 5-Amino-6-(1-D-ribitylamino)uracil (R00066, EC 2.5.1.9). Catalysed by riboflavin synthase: G9Q38_06180.
(8) Riboflavin => FMN. ATP + Riboflavin <=> ADP + FMN (R00549, EC 2.7.1.26). Catalysed by riboflavin kinase / FMN adenylyltransferase: G9Q38_09810.
(9) FMN => FAD. ATP + FMN <=> Diphosphate + FAD (R00161, EC 2.7.7.2). Catalysed by riboflavin kinase / FMN adenylyltransferase: G9Q38_09810.

[Further reactions]
Dimethylallyl phosphate + Reduced FMN => Prenylated FMNH2. Dimethylallyl phosphate + Reduced FMN <=> Prenylated FMNH2 + Orthophosphate (R11225, EC 2.5.1.129). Catalysed by flavin prenyltransferase: G9Q38_00150.
FMN => Reduced FMN. Reduced FMN + NADP+ <=> FMN + NADPH + H+ (R05706, EC 1.5.1.38). Catalysed by FMN reductase: G9Q38_04115.
FAD => FADH2. FADH2 + NAD+ <=> FAD + NADH + H+ (R09748, EC 1.5.1.37). Catalysed by resorcinol 4-hydroxylase (FADH2) reductase component: G9Q38_01845.
